# Enzyme classification > EC_1 oxidoreductases > EC_1.4 oxidoreductase acting on CH-NH2 group of donor

Organism: Oropetium thomaeum
Source: MapMan bin assignment (PLAZA 5.0)

Genes assigned to this bin (2):
- Ot_Chr6_g22779
- Ot_Chr1_g21048

Identifier: 50.1.4
Parent bin: Enzyme classification > EC_1 oxidoreductases
